L-lysine biosynthesis via DAP pathway in Alcaligenes pakistanensis

Class: Amino-acid biosynthesis. Proteins placed by automatic annotation (unreviewed entries).

Sub-pathway: (S)-tetrahydrodipicolinate from L-aspartate
Step 1 of 4: aspartate kinase (EC 2.7.2.4). Genes: ask (GCM10010096_16650, A0A8H9M7G2)
  L-aspartate + ATP = 4-phospho-L-aspartate + ADP [RHEA:23776]
Step 2 of 4: aspartate-semialdehyde dehydrogenase (EC 1.2.1.11). Genes: asd (GCM10010096_02730, A0A8H9M340)
  L-aspartate 4-semialdehyde + phosphate + NADP(+) = 4-phospho-L-aspartate + NADPH + H(+) [RHEA:24284]
Step 3 of 4: 4-hydroxy-tetrahydrodipicolinate synthase (EC 4.3.3.7). Genes: dapA (GCM10010096_16180, A0A8H9IJR8), GCM10010096_15460 (A0A8H9M550)
  L-aspartate 4-semialdehyde + pyruvate = (2S,4S)-4-hydroxy-2,3,4,5-tetrahydrodipicolinate + H2O + H(+) [RHEA:34171]
Step 4 of 4: 4-hydroxy-tetrahydrodipicolinate reductase (EC 1.17.1.8). Genes: dapB (GCM10010096_08460, A0A8H9IFU3)
  (S)-2,3,4,5-tetrahydrodipicolinate + NAD(+) + H2O = (2S,4S)-4-hydroxy-2,3,4,5-tetrahydrodipicolinate + NADH + H(+) [RHEA:35323]
  (S)-2,3,4,5-tetrahydrodipicolinate + NADP(+) + H2O = (2S,4S)-4-hydroxy-2,3,4,5-tetrahydrodipicolinate + NADPH + H(+) [RHEA:35331]

Sub-pathway: DL-2,6-diaminopimelate from (S)-tetrahydrodipicolinate
Step 1 of 1: diaminopimelate dehydrogenase (EC 1.4.1.16). Genes: GCM10010096_18740 (A0A8H9M0G7)
  meso-2,6-diaminopimelate + NADP(+) + H2O = (S)-2-amino-6-oxoheptanedioate + NH4(+) + NADPH + H(+) [RHEA:13561]

Sub-pathway: LL-2,6-diaminopimelate from (S)-tetrahydrodipicolinate (succinylase route)
Step 1 of 3: 2,3,4,5-tetrahydropyridine-2,6-dicarboxylate N-succinyltransferase (EC 2.3.1.117). Genes: dapD (GCM10010096_27660, A0A8H9IJ70)
  (S)-2,3,4,5-tetrahydrodipicolinate + succinyl-CoA + H2O = (S)-2-succinylamino-6-oxoheptanedioate + CoA [RHEA:17325]
Step 3 of 3: succinyl-diaminopimelate desuccinylase (EC 3.5.1.18). Genes: dapE (GCM10010096_27670, A0A8H9IJM0)
  N-succinyl-(2S,6S)-2,6-diaminopimelate + H2O = (2S,6S)-2,6-diaminopimelate + succinate [RHEA:22608]

Sub-pathway: DL-2,6-diaminopimelate from LL-2,6-diaminopimelate
Step 1 of 1: diaminopimelate epimerase (EC 5.1.1.7). Genes: dapF (GCM10010096_11360, A0A8H9IMG4)
  (2S,6S)-2,6-diaminopimelate = meso-2,6-diaminopimelate [RHEA:15393]

Sub-pathway: L-lysine from DL-2,6-diaminopimelate
Step 1 of 1: diaminopimelate decarboxylase (EC 4.1.1.20). Genes: lysA (GCM10010096_25130, A0A8H9IIL6)
  meso-2,6-diaminopimelate + H(+) = L-lysine + CO2 [RHEA:15101]
